# Fatty acid degradation - Oligella ureolytica
KEGG pathway oue00071
Organism: Oligella ureolytica (Prokaryotes > Bacteria > Betaproteobacteria > Oligella)
Genes are placed on KEGG's reference pathway by orthology. The organism may not use every step.
Class: Metabolism > Lipid metabolism

beta-Oxidation (module M00087, partly present):
Step 1: Palmitoyl-CoA => trans-Hexadec-2-enoyl-CoA. Palmitoyl-CoA + FAD <=> trans-Hexadec-2-enoyl-CoA + FADH2 (R01279, EC 1.3.8.7). Catalysed by acyl-CoA dehydrogenase: I6G29_06925.
Step 2: trans-Hexadec-2-enoyl-CoA <=> (S)-3-Hydroxyhexadecanoyl-CoA. (S)-3-Hydroxyhexadecanoyl-CoA <=> trans-Hexadec-2-enoyl-CoA + H2O (R04738, EC 4.2.1.17). Catalysed by 3-hydroxyacyl-CoA dehydrogenase / enoyl-CoA hydratase / 3-hydroxybutyryl-CoA epimerase / enoyl-CoA isomerase: fadB (I6G29_08565).
Step 3: (S)-3-Hydroxyhexadecanoyl-CoA <=> 3-Oxopalmitoyl-CoA. (S)-3-Hydroxyhexadecanoyl-CoA + NAD+ <=> 3-Oxopalmitoyl-CoA + NADH + H+ (R04737, EC 1.1.1.35). Catalysed by 3-hydroxyacyl-CoA dehydrogenase / enoyl-CoA hydratase / 3-hydroxybutyryl-CoA epimerase / enoyl-CoA isomerase: fadB.
Step 4: 3-Oxopalmitoyl-CoA <=> Tetradecanoyl-CoA + Acetyl-CoA. Reaction R03991. No gene is listed for this step.
Step 5: Tetradecanoyl-CoA => trans-Tetradec-2-enoyl-CoA. Tetradecanoyl-CoA + FAD <=> trans-Tetradec-2-enoyl-CoA + FADH2 (R03990, EC 1.3.8.7). Catalysed by acyl-CoA dehydrogenase: I6G29_06925.
Step 6: trans-Tetradec-2-enoyl-CoA <=> (S)-3-Hydroxytetradecanoyl-CoA. (S)-3-Hydroxytetradecanoyl-CoA <=> trans-Tetradec-2-enoyl-CoA + H2O (R04740, EC 4.2.1.17). Catalysed by 3-hydroxyacyl-CoA dehydrogenase / enoyl-CoA hydratase / 3-hydroxybutyryl-CoA epimerase / enoyl-CoA isomerase: fadB.
Step 7: (S)-3-Hydroxytetradecanoyl-CoA <=> 3-Oxotetradecanoyl-CoA. (S)-3-Hydroxytetradecanoyl-CoA + NAD+ <=> 3-Oxotetradecanoyl-CoA + NADH (R04739, EC 1.1.1.35). Catalysed by 3-hydroxyacyl-CoA dehydrogenase / enoyl-CoA hydratase / 3-hydroxybutyryl-CoA epimerase / enoyl-CoA isomerase: fadB.
Step 8: 3-Oxotetradecanoyl-CoA <=> Lauroyl-CoA + Acetyl-CoA. Reaction R03858. No gene is listed for this step.
Step 9: Lauroyl-CoA => 2-trans-Dodecenoyl-CoA. Lauroyl-CoA + FAD <=> 2-trans-Dodecenoyl-CoA + FADH2 (R03857, EC 1.3.8.7). Catalysed by acyl-CoA dehydrogenase: I6G29_06925.
Step 10: 2-trans-Dodecenoyl-CoA <=> (S)-3-Hydroxydodecanoyl-CoA. (S)-3-Hydroxydodecanoyl-CoA <=> 2-trans-Dodecenoyl-CoA + H2O (R04170, EC 4.2.1.17). Catalysed by 3-hydroxyacyl-CoA dehydrogenase / enoyl-CoA hydratase / 3-hydroxybutyryl-CoA epimerase / enoyl-CoA isomerase: fadB.
Step 11: (S)-3-Hydroxydodecanoyl-CoA <=> 3-Oxododecanoyl-CoA. (S)-3-Hydroxydodecanoyl-CoA + NAD+ <=> 3-Oxododecanoyl-CoA + NADH + H+ (R04741, EC 1.1.1.35). Catalysed by 3-hydroxyacyl-CoA dehydrogenase / enoyl-CoA hydratase / 3-hydroxybutyryl-CoA epimerase / enoyl-CoA isomerase: fadB.
Step 12: 3-Oxododecanoyl-CoA <=> Decanoyl-CoA + Acetyl-CoA. Reaction R04742. No gene is listed for this step.
Step 13: Decanoyl-CoA => trans-Dec-2-enoyl-CoA. Decanoyl-CoA + FAD <=> trans-Dec-2-enoyl-CoA + FADH2 (R04754, EC 1.3.8.7). Catalysed by acyl-CoA dehydrogenase: I6G29_06925.
Step 14: trans-Dec-2-enoyl-CoA <=> (S)-Hydroxydecanoyl-CoA. (S)-Hydroxydecanoyl-CoA <=> trans-Dec-2-enoyl-CoA + H2O (R04744, EC 4.2.1.17). Catalysed by 3-hydroxyacyl-CoA dehydrogenase / enoyl-CoA hydratase / 3-hydroxybutyryl-CoA epimerase / enoyl-CoA isomerase: fadB.
Step 15: (S)-Hydroxydecanoyl-CoA <=> 3-Oxodecanoyl-CoA. Reaction R04743. No gene is listed for this step.
Step 16: 3-Oxodecanoyl-CoA <=> Octanoyl-CoA + Acetyl-CoA. Reaction R03778. No gene is listed for this step.
Step 17: Octanoyl-CoA => trans-Oct-2-enoyl-CoA. Octanoyl-CoA + FAD <=> trans-Oct-2-enoyl-CoA + FADH2 (R03777, EC 1.3.8.7). Catalysed by acyl-CoA dehydrogenase: I6G29_06925.
Step 18: trans-Oct-2-enoyl-CoA <=> (S)-3-Hydroxyoctanoyl-CoA. (S)-3-Hydroxyoctanoyl-CoA <=> trans-Oct-2-enoyl-CoA + H2O (R04746, EC 4.2.1.17). Catalysed by 3-hydroxyacyl-CoA dehydrogenase / enoyl-CoA hydratase / 3-hydroxybutyryl-CoA epimerase / enoyl-CoA isomerase: fadB.
Step 19: (S)-3-Hydroxyoctanoyl-CoA <=> 3-Oxooctanoyl-CoA. (S)-3-Hydroxyoctanoyl-CoA + NAD+ <=> 3-Oxooctanoyl-CoA + NADH + H+ (R04745, EC 1.1.1.35). Catalysed by 3-hydroxyacyl-CoA dehydrogenase / enoyl-CoA hydratase / 3-hydroxybutyryl-CoA epimerase / enoyl-CoA isomerase: fadB.
Step 20: 3-Oxooctanoyl-CoA <=> Hexanoyl-CoA + Acetyl-CoA. Reaction R04747. No gene is listed for this step.
Step 21: Hexanoyl-CoA => trans-Hex-2-enoyl-CoA. Hexanoyl-CoA + FAD <=> trans-Hex-2-enoyl-CoA + FADH2 (R04751, EC 1.3.8.7). Catalysed by acyl-CoA dehydrogenase: I6G29_06925.
Step 22: trans-Hex-2-enoyl-CoA <=> (S)-Hydroxyhexanoyl-CoA. (S)-Hydroxyhexanoyl-CoA <=> trans-Hex-2-enoyl-CoA + H2O (R04749, EC 4.2.1.17). Catalysed by 3-hydroxyacyl-CoA dehydrogenase / enoyl-CoA hydratase / 3-hydroxybutyryl-CoA epimerase / enoyl-CoA isomerase: fadB.
Step 23: (S)-Hydroxyhexanoyl-CoA <=> 3-Oxohexanoyl-CoA. (S)-Hydroxyhexanoyl-CoA + NAD+ <=> 3-Oxohexanoyl-CoA + NADH + H+ (R04748, EC 1.1.1.35). Catalysed by 3-hydroxyacyl-CoA dehydrogenase / enoyl-CoA hydratase / 3-hydroxybutyryl-CoA epimerase / enoyl-CoA isomerase: fadB.
Step 24: 3-Oxohexanoyl-CoA <=> Butanoyl-CoA + Acetyl-CoA. Acetyl-CoA + Butanoyl-CoA <=> CoA + 3-Oxohexanoyl-CoA (R01177, EC 2.3.1.9). Catalysed by acetyl-CoA C-acetyltransferase: I6G29_06115, I6G29_07555.
Step 25: Butanoyl-CoA => Crotonoyl-CoA. Butanoyl-CoA + FAD <=> FADH2 + Crotonoyl-CoA (R01175, EC 1.3.8.7). Catalysed by acyl-CoA dehydrogenase: I6G29_06925.
Step 26: Crotonoyl-CoA <=> (S)-3-Hydroxybutanoyl-CoA. (S)-3-Hydroxybutanoyl-CoA <=> Crotonoyl-CoA + H2O (R03026, EC 4.2.1.17). Catalysed by 3-hydroxyacyl-CoA dehydrogenase / enoyl-CoA hydratase / 3-hydroxybutyryl-CoA epimerase / enoyl-CoA isomerase: fadB.
Step 27: (S)-3-Hydroxybutanoyl-CoA <=> Acetoacetyl-CoA. (S)-3-Hydroxybutanoyl-CoA + NAD+ <=> Acetoacetyl-CoA + NADH + H+ (R01975, EC 1.1.1.35). Catalysed by 3-hydroxyacyl-CoA dehydrogenase / enoyl-CoA hydratase / 3-hydroxybutyryl-CoA epimerase / enoyl-CoA isomerase: fadB.
Step 28: Acetoacetyl-CoA <=> Acetyl-CoA. 2 Acetyl-CoA <=> CoA + Acetoacetyl-CoA (R00238, EC 2.3.1.9). Catalysed by acetyl-CoA C-acetyltransferase: I6G29_06115, I6G29_07555.

Further reactions:
* Hexadecanoic acid <=> Palmitoyl-CoA. ATP + Hexadecanoic acid + CoA <=> AMP + Palmitoyl-CoA + Diphosphate (R01280, EC 6.2.1.3). Catalysed by long-chain-fatty-acid---CoA ligase: I6G29_08785.
* (S)-3-Hydroxybutanoyl-CoA <=> (R)-3-Hydroxybutanoyl-CoA (R03276, EC 5.1.2.3). Catalysed by 3-hydroxyacyl-CoA dehydrogenase / enoyl-CoA hydratase / 3-hydroxybutyryl-CoA epimerase / enoyl-CoA isomerase: fadB.
* Glutaryl-CoA => Crotonoyl-CoA. Glutaryl-CoA + FAD <=> FADH2 + Crotonoyl-CoA + CO2 (R02487, EC 1.3.8.6). Catalysed by glutaryl-CoA dehydrogenase: I6G29_06565.
* cis,cis-3,6-Dodecadienoyl-CoA <=> trans,cis-Lauro-2,6-dienoyl-CoA (R04756, EC 5.3.3.8). Catalysed by 3-hydroxyacyl-CoA dehydrogenase / enoyl-CoA hydratase / 3-hydroxybutyryl-CoA epimerase / enoyl-CoA isomerase: fadB.
* Primary alcohol <=> Aldehyde. Primary alcohol + NAD+ <=> Aldehyde + NADH + H+ (R00623, EC 1.1.1.1). Catalysed by S-(hydroxymethyl)glutathione dehydrogenase / alcohol dehydrogenase: I6G29_11310; alcohol dehydrogenase: yiaY (I6G29_08055).

Modules complete in this genome:
* beta-Oxidation, acyl-CoA synthesis (M00086)
